A KEGG organism pathway
Organism: Methanofervidicoccus sp. A16 (Prokaryotes > Archaea > Methanobacteriota > Methanofervidicoccus)
Genes are placed on KEGG's reference pathway by orthology. The organism may not use every step.

Genes
* CFE53_05570: replication factor
* CFE53_01280: DNA polymerase sliding clamp [K04802]
* CFE53_02255: DNA ligase [K10747; EC 6.5.1.1, 6.5.1.6, 6.5.1.7]

Name of this pathway: Nucleotide excision repair - Methanofervidicoccus sp. A16
KEGG pathway metf03420
Class: Genetic Information Processing > Replication and repair
